One subsystem of EMBL GEMs Pseudarcicella hirudinis E92 LMG 26720 CCM 7988, a genome-scale metabolic model of Pseudarcicella hirudinis E92 LMG 26720 CCM 7988: 14 reactions and 20 genes.
The model file names no subsystems; reactions are grouped by the subsystem or pathway that their identifiers have in BiGG, VMH, KEGG or MetaCyc, so a group may be only a fragment of its pathway.

1. Alanyl aminopeptidase (cys-gly), EC 3.4.13.18
   Cys-Gly + H2O → L-Cysteine + Glycine  (cytosol)
   Genes: WP_092012893.1 or WP_092018034.1

2. Cysteine synthase  Thiosulfate, EC 2.5.1.47, 2.5.1.49, 4.2.99.8
   O-Acetyl-L-serine + Reduced thioredoxin + Thiosulfate ⇌ Acetate + L-Cysteine + H+ + Sulfite + Oxidized thioredoxin  (cytosol)
   Genes: WP_092011283.1

3. Cysteine Desulfhydrase, EC 4.4.1.8
   L-Cysteine + H2O → Hydrogen sulfide + Ammonium + Pyruvate  (cytosol)
   Genes: WP_092012008.1 or WP_092013108.1 or WP_092018431.1

4. Cysteine synthase, EC 2.5.1.65
   O-Acetyl-L-serine + Hydrogen sulfide → Acetate + L-Cysteine + H+  (cytosol)
   Genes: WP_092011283.1 or WP_092012102.1 or WP_092018611.1

5. Cysteine desulfurase
   L-Cysteine → L-Alanine + Sulfur  (cytosol)
   Genes: WP_092018034.1

6. Cysteine transaminase, EC 2.6.1.3
   2-Oxoglutarate + L-Cysteine ⇌ L-Glutamate + Mercaptopyruvate  (cytosol)
   Genes: WP_092012182.1

7. Cysteine synthase, EC 2.5.1.47, 2.5.1.65
   O-Acetyl-L-serine + Hydrogen sulfide → Acetate + L-Cysteine  (cytosol)
   Genes: WP_092011283.1

8. Sulfate adenyltransferase, EC 2.7.7.4
   ATP + GTP + H2O + Sulfate → Adenosine 5'-phosphosulfate + GDP + Phosphate + Diphosphate  (cytosol)
   Genes: WP_092018567.1 or (WP_092019097.1 and WP_092019098.1)

9. Adenylyl-sulfate kinase, EC 2.7.1.25
   Adenosine 5'-phosphosulfate + ATP → ADP + H+ + 3'-Phosphoadenylyl sulfate  (cytosol)
   Genes: WP_092016983.1 or WP_092019615.1 or (WP_092019097.1 and WP_092019098.1)

10. Phosphoadenylyl-sulfate reductase (thioredoxin), EC 1.8.4.8
   3'-Phosphoadenylyl sulfate + Reduced thioredoxin → 2 H+ + Adenosine 3',5'-bisphosphate + Sulfite + Oxidized thioredoxin  (cytosol)
   Genes: WP_092019127.1 or WP_092019664.1

11. 3',5'-bisphosphate nucleotidase, EC 3.1.3.7
   H2O + Adenosine 3',5'-bisphosphate → AMP + Phosphate  (cytosol)
   Genes: WP_092011712.1

12. Serine O-acetyltransferase, EC 2.3.1.30
   Acetyl-CoA + L-Serine ⇌ O-Acetyl-L-serine + CoA  (cytosol)
   Genes: WP_092011343.1 or WP_092018712.1 or WP_092019621.1

13. O-acetyl-L-serine sulfhydrylase, EC 2.5.1.47
   O-Acetyl-L-serine + Thiosulfate → Acetate + S-Sulfo-L-cysteine  (cytosol)
   Genes: WP_092011283.1 or WP_092018611.1

14. S-sulfo-L-cysteine sulfite lyase
   2 Reduced glutathione + S-Sulfo-L-cysteine → L-Cysteine + Oxidized glutathione + H+ + Sulfite  (cytosol)

Genes: WP_092016983.1, WP_092019615.1, WP_092019097.1, WP_092019098.1, WP_092011283.1, WP_092012893.1, WP_092018034.1, WP_092011712.1, WP_092012008.1, WP_092013108.1, WP_092018431.1, WP_092012102.1, WP_092018611.1, WP_092012182.1, WP_092019127.1, WP_092019664.1, WP_092018567.1, WP_092011343.1, WP_092018712.1, WP_092019621.1

Subsystem: Cysteine Metabolism